One subsystem of 16bestgem Ascophyllum nodosum MALE, a genome-scale metabolic model of Ascophyllum nodosum: 4 reactions and 7 genes.

- lathosterol + 2 a ferrocytochrome b5 + dioxygen + 2 H+ => 7-dehydrocholesterol + 2 a ferricytochrome b5 + 2 H2O in the cytosol. 5alpha-cholest-7-en-3beta-ol, NADH:oxygen 5-oxidoreductase, encoded by (A_nodosum_M_contig542_32_2) or (A_nodosum_M_contig1483_5_1).
- 7-dehydrocholesterol + NADPH + H+ => cholesterol + NADP+ in the cytosol. Cholesterol:NADP+ delta7-oxidoreductase, encoded by (A_nodosum_M_contig352_23_1) or (A_nodosum_M_contig22_84_2).
- 24,25-dihydrolanosterol + 3 dioxygen + 3 a reduced [NADPH-hemoprotein reductase] => 4,4-dimethyl-5-α-cholesta-8,14-dien-3-β-ol + formate + 4 H2O + 3 an oxidized [NADPH-hemoprotein reductase] + H+ in the cytosol. 24,25-dihydrolanosterol 14-demethylase, encoded by A_nodosum_M_contig1587_13_1.
- H+ + 4,4-dimethyl-5-α-cholesta-8,14-dien-3-β-ol + NADPH => 4,4-dimethyl-5α-cholesta-8-en-3β-ol + NADP+ in the cytosol. RXN66-14, encoded by (A_nodosum_M_contig51_52_1) or (A_nodosum_M_contig823_16_1).

Genes: A_nodosum_M_contig542_32_2, A_nodosum_M_contig1483_5_1, A_nodosum_M_contig1587_13_1, A_nodosum_M_contig51_52_1, A_nodosum_M_contig823_16_1, A_nodosum_M_contig352_23_1, A_nodosum_M_contig22_84_2

Subsystem: cholesterol biosynthesis II (via 24,25-dihydrolanosterol)